Lipid metabolism > glycerolipid biosynthesis > phosphatidylcholine > choline homeostasis > phosphocholine phosphatase
Vaccinium macrocarpon, MapMan bin assignment (PLAZA 5.0)

Identifier: 5.2.5.5.1
Parent bin: Lipid metabolism > glycerolipid biosynthesis > phosphatidylcholine > choline homeostasis

Genes assigned to this bin (3):
- vmacro10809
- vmacro16993
- vmacro18816
